# DNA damage response > nonhomologous end-joining (NHEJ) repair > KU-helicase-associated DNA exonuclease (WEX)

Organism: Aegilops tauschii
Source: MapMan bin assignment (PLAZA 5.0)

Genes assigned to this bin (1):
- AET2Gv20022600

Identifier: 14.4.2
Parent bin: DNA damage response > nonhomologous end-joining (NHEJ) repair
